Pathway: Ubiquinone and other terpenoid-quinone biosynthesis - Marinibacterium sp. SX1
KEGG pathway masx00130
Organism: Marinibacterium sp. SX1 (Prokaryotes > Bacteria > Alphaproteobacteria > Marinibacterium)
Derived from the reference map by orthology, which does not show that the pathway is active here.
Only part of this genome's gene assignments is listed here.
Class: Metabolism > Metabolism of cofactors and vitamins

## Reactions
* 2-Polyprenyl-6-hydroxyphenol => 2-Polyprenyl-6-methoxyphenol. 2-Polyprenyl-6-hydroxyphenol + S-Adenosyl-L-methionine <=> 2-Polyprenyl-6-methoxyphenol + S-Adenosyl-L-homocysteine (R08769, EC 2.1.1.222). Catalysed by 2-polyprenyl-6-hydroxyphenyl methylase / 3-demethylubiquinone-9 3-methyltransferase: ubiG (ACK3BB_03465).
* 3-Demethylubiquinol => Ubiquinol. S-Adenosyl-L-methionine + 3-Demethylubiquinol <=> S-Adenosyl-L-homocysteine + Ubiquinol (R12657, EC 2.1.1.64). Catalysed by 2-polyprenyl-6-hydroxyphenyl methylase / 3-demethylubiquinone-9 3-methyltransferase: ubiG.
